Glycine biosynthesis in Chryseobacterium geocarposphaerae

Class: Amino-acid biosynthesis. Proteins placed by automatic annotation (unreviewed entries).

Sub-pathway: glycine from L-serine
Step 1 of 1: glycine hydroxymethyltransferase (EC 2.1.2.1). Genes: glyA (CLV73_1862, A0A2M9CAF8)
  (6R)-5,10-methylene-5,6,7,8-tetrahydrofolate + glycine + H2O = (6S)-5,6,7,8-tetrahydrofolate + L-serine [RHEA:15481]
